A KEGG organism pathway
Organism: Dickeya aquatica (Prokaryotes > Bacteria > Enterobacteria > Dickeya)
Derived from the reference map by orthology, which does not show that the pathway is active here.

## Interactions and regulation (reference wiring, genes placed by orthology)
* qseE activates qseF by phosphorylation.
* luxS is linked to R-THMF (relation type not given).
* DAQ1742_04313 [expI] is linked to expR via N-(3-Oxohexanoyl)-L-homoserine lactone/N-(3-Oxooctanoyl)homoserine lactone.
* expR induces expression of DAQ1742_04313 [expI], expR, cpmA group (cpmA, cpmB, cpmC, cpmD) and pelB group (pelB, pelC, pelD, pelA).
* expR represses expression of expR.
* crp induces expression of zur.

## Genes
* luxS (DAQ1742_00960): S-ribosylhomocysteine lyase / Autoinducer-2 production protein LuxS [K07173; EC 4.4.1.21]
* hfq (DAQ1742_03944): RNA-binding protein Hfq [K03666]
* trpE (DAQ1742_02228): Anthranilate synthase, aminase component [K01657; EC 4.1.3.27]
* DAQ1742_02229: Glutamine amidotransferase [K01658; EC 4.1.3.27]
* phaG (DAQ1742_02027): (R)-3-hydroxydecanoyl-ACP:CoA transacylase [K18100; EC 2.4.1.-]
* DAQ1742_01415: RhlB, TDP-rhamnosyltransferase 1 [K18101; EC 2.4.1.-]
* aroH (DAQ1742_02768): 2-keto-3-deoxy-D-arabino-heptulosonate-7-phosphate synthase I alpha [K01626; EC 2.5.1.54]
* aroG (DAQ1742_02961): 2-keto-3-deoxy-D-arabino-heptulosonate-7-phosphate synthase I [K01626; EC 2.5.1.54]
* DAQ1742_01807: 2-keto-3-deoxy-D-arabino-heptulosonate-7-phosphate synthase I alpha [K01626; EC 2.5.1.54]
* aroF (DAQ1742_00970): 2-keto-3-deoxy-D-arabino-heptulosonate-7-phosphate synthase I alpha [K01626; EC 2.5.1.54]
* qseE (DAQ1742_01070): Putative sensor-like histidine kinase [K07711; EC 2.7.13.3]
* qseF (DAQ1742_01072): DNA-binding response regulator in two-component system binds glmY promoter, glmY is a sRNA controling glmS involved in the synthesis of bacterial cell wall precursor [K07715]
* flhD (DAQ1742_01428): Flagellar transcriptional activator FlhD [K02403]
* flhC (DAQ1742_01429): Flagellar transcriptional activator FlhC [K02402]
* kdpE (DAQ1742_03003): sensor histidine kinase [K07667]
* potD (DAQ1742_02508): ABC transporter, periplasmic spermidine putrescine-binding protein PotD (TC 3.A.1.11.1) [K02055]
* phnS (DAQ1742_03646): Putative ABC-type 2-aminoethylphosphonate transport system, periplasmic component [K02055]
* potC (DAQ1742_02506): Spermidine Putrescine ABC transporter permease component potC (TC_3.A.1.11.1) [K02053]
* phnV2 (DAQ1742_03643): ABC-type 2-aminoethylphosphonate transport system, permease component II [K02053]
* potB (DAQ1742_02507): Spermidine Putrescine ABC transporter permease component PotB (TC 3.A.1.11.1) [K02054]
* phnV1 (DAQ1742_03644): ABC-type 2-aminoethylphosphonate transport system, permease component [K02054]
* ydcT (DAQ1742_02513): Putrescine transport ATP-binding protein PotA (TC 3.A.1.11.1) [K02052]
* potA (DAQ1742_03642): Putrescine transport ATP-binding protein PotA (TC 3.A.1.11.1) [K02052]
* livK (DAQ1742_00118): High-affinity leucine-specific transport system, periplasmic binding protein LivK (TC 3.A.1.4.1) [K01999]
* DAQ1742_00828: hypothetical protein [K01999]
* livH (DAQ1742_00119): High-affinity branched-chain amino acid transport system permease protein LivH (TC 3.A.1.4.1) [K01997]
* livM (DAQ1742_00120): Branched-chain amino acid transport system permease protein LivM (TC 3.A.1.4.1) [K01998]
* livG (DAQ1742_00121): Branched-chain amino acid transport ATP-binding protein LivG (TC 3.A.1.4.1) [K01995]
* livF (DAQ1742_00122): Branched-chain amino acid transport ATP-binding protein LivF (TC 3.A.1.4.1) [K01996]
* DAQ1742_04313: Homoserine lactone synthase YpeI [K22956; EC 2.3.1.184]
* expR (DAQ1742_04314): N-3-oxohexanoyl-L-homoserine lactone quorum-sensing transcriptional activator [K19734]
* cpmA (DAQ1742_04174): Carbapenam-3-carboxylate synthase [K18316; EC 6.3.3.6]
* cpmB (DAQ1742_04175): CpmB protein involved in carbapenem biosynthesis [K18317; EC 2.3.1.226]
* cpmC (DAQ1742_04176): CpmC protein involved in carbapenem biosynthesis [K18315; EC 1.14.20.3]
* cpmD (DAQ1742_04177): CpmD protein involved in carbapenem biosynthesis [K18318; EC 1.5.-.-]
* pelB (DAQ1742_04112): Pectate lyase B precursor [K01728; EC 4.2.2.2]
* pelC (DAQ1742_04113): Pectate lyase C precursor [K01728; EC 4.2.2.2]
* pelD (DAQ1742_01076): Pectate lyase precursor [K01728; EC 4.2.2.2]
* pelA (DAQ1742_01077): Pectate lyase A precursor [K01728; EC 4.2.2.2]
* DAQ1742_03833: Long-chain-fatty-acid--CoA ligase [K01897; EC 6.2.1.3]
* DAQ1742_02437: Long-chain-fatty-acid--CoA ligase [K01897; EC 6.2.1.3]
* DAQ1742_04390: Long-chain-fatty-acid--CoA ligase [K01897; EC 6.2.1.3]
* DAQ1742_04403: O-succinylbenzoic acid--CoA ligase [K01897; EC 6.2.1.3]
* DAQ1742_02886: Long-chain-fatty-acid--CoA ligase [K01897; EC 6.2.1.3]
* crp (DAQ1742_04083): Cyclic AMP receptor protein [K10914]
* zur (DAQ1742_00602): Zinc uptake regulation protein ZUR [K09823]
* ribA (DAQ1742_02713): GTP cyclohydrolase II [K01497; EC 3.5.4.25]
* ribD (DAQ1742_03234): Diaminohydroxyphosphoribosylaminopyrimidine deaminase / 5-amino-6-(5-phosphoribosylamino)uracil reductase [K11752; EC 3.5.4.26, 1.1.1.193]
* oppA (DAQ1742_02251): Oligopeptide ABC transporter, periplasmic oligopeptide-binding protein OppA (TC 3.A.1.5.1) [K15580]
* mppA (DAQ1742_02676): Periplasmic Murein Peptide-Binding Protein MppA [K15580]
* DAQ1742_02714: Oligopeptide ABC transporter, periplasmic oligopeptide-binding protein, OppA family [K15580]
* oppB (DAQ1742_02249): Oligopeptide transport system permease protein OppB (TC 3.A.1.5.1) [K15581]
* oppC (DAQ1742_02248): Oligopeptide transport system permease protein OppC (TC 3.A.1.5.1) [K15582]
* oppD (DAQ1742_02247): Oligopeptide transport system permease protein OppD (TC 3.A.1.5.1) [K15583]
* oppF (DAQ1742_02246): Oligopeptide transport ATP-binding protein OppF (TC 3.A.1.5.1) [K10823]
* DAQ1742_01736: Oligopeptide ABC transporter, periplasmic oligopeptide-binding protein OppA (TC 3.A.1.5.1) [K02035]
* DAQ1742_02583: Dipeptide-binding ABC transporter, periplasmic substrate-binding component (TC 3.A.1.5.2) [K02035]
* DAQ1742_04407: ABC-type dipeptide transport system, periplasmic component [K02035]
* DAQ1742_01819: Oligopeptide ABC transporter, periplasmic oligopeptide-binding protein OppA (TC 3.A.1.5.1) [K02035]
* DAQ1742_02426: Oligopeptide ABC transporter, periplasmic oligopeptide-binding protein OppA (TC 3.A.1.5.1) [K02035]
* DAQ1742_00185: Dipeptide-binding ABC transporter, periplasmic substrate-binding component (TC 3.A.1.5.2) [K02035]
* DAQ1742_00548: ABC-type dipeptide transport system, periplasmic component [K02035]
* DAQ1742_01573: Dipeptide-binding ABC transporter, periplasmic substrate-binding component (TC 3.A.1.5.2) [K02035]
* DAQ1742_00465: ophA [K02035]
* DAQ1742_01737: Oligopeptide transport system permease protein OppB (TC 3.A.1.5.1) [K02033]
* DAQ1742_02586: Dipeptide transport system permease protein; putative hemin permease [K02033]
* DAQ1742_04408: Oligopeptide transport system permease protein OppB (TC 3.A.1.5.1) [K02033]
* DAQ1742_01820: Dipeptide transport system permease protein DppC (TC 3.A.1.5.2) [K02033]
* DAQ1742_02424: Dipeptide transport system permease protein DppB (TC 3.A.1.5.2) [K02033]
* ddpB (DAQ1742_00186): Dipeptide transport system permease protein DppB (TC 3.A.1.5.2) [K02033]
* DAQ1742_00547: Oligopeptide transport system permease protein OppB (TC 3.A.1.5.1) [K02033]
* DAQ1742_01576: Dipeptide transport system permease protein DppB (TC 3.A.1.5.2) [K02033]
* DAQ1742_00466: ABC transporter, permease protein [K02033]
* DAQ1742_01738: Oligopeptide transport system permease protein OppC (TC 3.A.1.5.1) [K02034]
* DAQ1742_02585: Dipeptide transport system permease protein, DppC-like [K02034]
* DAQ1742_04409: Dipeptide transport system permease protein [K02034]
* DAQ1742_02423: ABC-type dipeptide/oligopeptide/nickel transport systems, permease components [K02034]
* ddpC (DAQ1742_00187): Dipeptide transport system permease protein DppC (TC 3.A.1.5.2) [K02034]
* DAQ1742_00546: Predicted dipeptide transport system permease protein [K02034]
* DAQ1742_01577: Dipeptide transport system permease protein DppC (TC 3.A.1.5.2) [K02034]
* DAQ1742_00467: Nucleoside ABC transporter, permease protein 1 [K02034]
* DAQ1742_02584: Methionine ABC transporter ATP-binding protein [K02031]
* DAQ1742_01816: Oligopeptide transport system permease protein OppB (TC 3.A.1.5.1) [K02031]
* DAQ1742_02422: Dipeptide transport ATP-binding protein DppD (TC 3.A.1.5.2) [K02031]
* DAQ1742_04410: ABC transporter ATP-binding protein [K02031]
* ddpD (DAQ1742_00188): Dipeptide transport ATP-binding protein DppD (TC 3.A.1.5.2) [K02031]
* DAQ1742_00545: Predicted dipeptide transport ATP-binding protein [K02031]
* DAQ1742_01578: Putative glutathione transporter, ATP-binding component [K02031]
* DAQ1742_00468: Oligopeptide transport ATP-binding protein OppF (TC 3.A.1.5.1) [K02031]
* DAQ1742_01740: Oligopeptide transport system permease protein OppB (TC 3.A.1.5.1) [K02031]
* DAQ1742_01817: Oligopeptide transport ATP-binding protein OppF (TC 3.A.1.5.1) [K02032]
* yidC (DAQ1742_04441): Inner membrane protein translocase component YidC, long form [K03217]
* secE (DAQ1742_00285): Preprotein translocase subunit SecE (TC 3.A.5.1.1) [K03073]
* secG (DAQ1742_00692): Preprotein translocase subunit SecG (TC 3.A.5.1.1) [K03075]
* secY (DAQ1742_04032): Preprotein translocase secY subunit (TC 3.A.5.1.1) [K03076]
* yajC (DAQ1742_03240): Preprotein translocase subunit YajC (TC 3.A.5.1.1) [K03210]
* secA (DAQ1742_03809): Protein export cytoplasm protein SecA ATPase RNA helicase (TC 3.A.5.1.1) [K03070; EC 7.4.2.8]
* ftsY (DAQ1742_00113): Signal recognition particle receptor protein FtsY (=alpha subunit) (TC 3.A.5.1.1) [K03110]
* secB (DAQ1742_00238): Protein export cytoplasm chaperone protein (SecB, maintains protein to be exported in unfolded state) [K03071]
* ffh (DAQ1742_00963): Signal recognition particle, subunit Ffh SRP54 (TC 3.A.5.1.1) [K03106; EC 3.6.5.4]

This pathway is Quorum sensing - Dickeya aquatica.
KEGG pathway daq02024
Class: Cellular Processes > Cellular community - prokaryotes
